Nitrogen metabolism - Halococcoides cellulosivorans
KEGG pathway harc00910
Organism: Halococcoides cellulosivorans (Prokaryotes > Archaea > Methanobacteriota > Halococcoides)
The steps and any description are KEGG's general ones. This genome's genes are matched to them by orthology.
Class: Metabolism > Energy metabolism

Reactions
Nitrite => Ammonia. Ammonia + 2 H2O + 6 Oxidized ferredoxin <=> Nitrite + 6 Reduced ferredoxin + 6 H+ (R00790, EC 1.7.7.1). Catalysed by ferredoxin-nitrite reductase: HARCEL1_09115, HARCEL1_13190.
Ammonia => L-Glutamine. ATP + L-Glutamate + Ammonia <=> ADP + Orthophosphate + L-Glutamine (R00253, EC 6.3.1.2). Catalysed by glutamine synthetase: glnA (HARCEL1_00110).
L-Glutamate <=> Ammonia. L-Glutamate + NAD+ + H2O <=> 2-Oxoglutarate + Ammonia + NADH + H+ (R00243, EC 1.4.1.3). Catalysed by glutamate dehydrogenase (NAD(P)+): HARCEL1_06080.
L-Glutamate <=> Ammonia. L-Glutamate + NADP+ + H2O <=> 2-Oxoglutarate + Ammonia + NADPH + H+ (R00248, EC 1.4.1.13, 1.4.1.3). Catalysed by glutamate dehydrogenase (NAD(P)+): HARCEL1_06080; glutamate synthase (NADPH) large chain: HARCEL1_03095; glutamate synthase (NADPH) small chain: gltD (HARCEL1_03100).
L-Glutamine => L-Glutamate. 2 L-Glutamate + NADP+ <=> L-Glutamine + 2-Oxoglutarate + NADPH + H+ (R00114, EC 1.4.1.13). Catalysed by glutamate synthase (NADPH) large chain: HARCEL1_03095; glutamate synthase (NADPH) small chain: gltD.
CO2 => HCO3-. HCO3- + H+ <=> CO2 + H2O (R10092, EC 4.2.1.1). Catalysed by carbonic anhydrase: HARCEL1_01720.
Hydroxylamine => Ammonia. Ammonia + NAD+ + H2O <=> Hydroxylamine + NADH + H+ (R00143, EC 1.7.99.1). Catalysed by hydroxylamine reductase: hcp (HARCEL1_05805).
